Glycine and Serine Metabolism in Clostridium aminophilum DSM 10710
Subsystem of EMBL GEMs Clostridium aminophilum DSM 10710, a genome-scale metabolic model of Clostridium aminophilum DSM 10710. It holds 5 reactions and 13 genes.
The model file names no subsystems; reactions are grouped by the subsystem or pathway that their identifiers have in BiGG, VMH, KEGG or MetaCyc, so a group may be only a fragment of its pathway.

reaction | equation | compartment | EC | gene rule | PMID
Glycerate kinase | ATP + (R)-Glycerate -> D-Glycerate 2-phosphate + ADP + H+ | cytosol | 2.7.1.31 | WP_031473309.1 | -
Phosphoglycerate dehydrogenase | 3-Phospho-D-glycerate + NAD+ -> 3-Phosphohydroxypyruvate + H+ + NADH | cytosol | 1.1.1.95 | WP_031471052.1 or WP_031471196.1 or WP_031472107.1 or WP_031473208.1 or WP_031473511.1 or WP_031474548.1 | -
Phosphoserine transaminase | 3-Phosphohydroxypyruvate + L-Glutamate -> 2-Oxoglutarate + O-Phospho-L-serine | cytosol | 2.6.1.52 | WP_031473206.1 | -
Phosphoserine phosphatase (L-serine) | H2O + O-Phospho-L-serine -> Phosphate + L-Serine | cytosol | 3.1.3.3 | WP_031472799.1 | -
L-serine deaminase | L-Serine -> Ammonium + Pyruvate | cytosol | 4.3.1.19 | WP_031471049.1 or WP_031471319.1 or (WP_031472198.1 and WP_031472200.1) | -

Genes: WP_031473309.1, WP_031471052.1, WP_031471196.1, WP_031472107.1, WP_031473208.1, WP_031473511.1, WP_031474548.1, WP_031473206.1, WP_031472799.1, WP_031471049.1, WP_031471319.1, WP_031472198.1, WP_031472200.1